Type V secretion system in Maribellus comscasis WC007

Genome GCF_009762775.1 (Bacteroidota); 2 of 4 orthologous groups present.

- TamB, Autotransporter translocation and assembly protein TamB (COG2911): GM418_RS01040 (WP_158862305.1, 1290 aa), GM418_RS29610 (WP_158871772.1, 612 aa), GM418_RS29615 (WP_158871774.1, 332 aa), GM418_RS30900 (WP_158872182.1, 1453 aa)
- Hia, Type Vc autotransporter adhesin, Ata/Hia family (COG5295): GM418_RS11750 (WP_158866264.1, 572 aa)
Not found in this genome: FhaC (COG2831), EstA (COG5571)
